One subsystem of AGORA2 Coprococcus eutactus ERR1022477, a genome-scale metabolic model of Coprococcus eutactus ERR1022477, version 2.01: 3 reactions and 1 gene.

1. carbamate hydro-lyase, EC 4.2.1.104
   Cyanate + H2O → Carbamate  (cytosol)
   Genes: ERR1022477.contigs.RAST.CDS.1179

2. carbamate hydro-lyase, EC 4.2.1.104
   Carbamate + 2 H+ ⇌ CO2 + Ammonium  (cytosol)
   Genes: ERR1022477.contigs.RAST.CDS.1179

3. Cyanate C-N-lyase
   Cyanate + H+ + Bicarbonate ⇌ Carbamate + CO2  (cytosol)
   Genes: ERR1022477.contigs.RAST.CDS.1179

Subsystem: Nitrogen metabolism